L-histidine degradation into L-glutamate in Pseudoxanthobacter soli DSM 19599

Class: Amino-acid degradation. Proteins placed by automatic annotation (unreviewed entries).

Sub-pathway: N-formimidoyl-L-glutamate from L-histidine
Step 1 of 3: histidine ammonia-lyase (EC 4.3.1.3). Genes: hutH (SAMN02745172_02196, A0A1M7ZL02)
  L-histidine = trans-urocanate + NH4(+) [RHEA:21232]
Step 2 of 3: urocanate hydratase (EC 4.2.1.49). Genes: hutU (SAMN02745172_02187, A0A1M7ZL50)
  4-imidazolone-5-propanoate = trans-urocanate + H2O [RHEA:13101]
Step 3 of 3: imidazolonepropionase (EC 3.5.2.7). Genes: hutI (SAMN02745172_02195, A0A1M7ZKX1)
  4-imidazolone-5-propanoate + H2O = N-formimidoyl-L-glutamate [RHEA:23660]
